Phosphonate and phosphinate metabolism - Bordetella hinzii
KEGG pathway bhz00440
Organism: Bordetella hinzii (Prokaryotes > Bacteria > Betaproteobacteria > Bordetella)
Genes are placed on KEGG's reference pathway by orthology. The organism may not use every step.
Class: Metabolism > Metabolism of other amino acids

Natural products containing carbon-phosphorous bonds, so-called C-P compounds, are derivatives of phosphonate and phosphinate with substitution of alkyl group for hydrogen of phosphorus-hydrogen bonds. C-P compounds have been found in many organisms, but only protists and bacteria, mostly Actinobacteria, have biosynthetic capacity. A common reaction in the biosynthetic pathway is C-P bond forming reaction from phosphoenolpyruvate (PEP) to phosphonopyruvate (PnPy) catalyzed by PEP phosphomutase. 2-Aminoethylphosphonate (AEP) is the most abundant C-P compound in the natural world. AEP derivatives include phosphonoprotein, phosphonoglycan, and phosphonolipid. Other known C-P compounds are bioactive substances used in medicine (antibiotics) and agriculture (herbicide) such as fosfomycin, FR-33289, rhizocticin, and bialaphos.

[Reactions]
Phosphoenolpyruvate <=> 3-Phosphonopyruvate (R00661, EC 5.4.2.9). Catalysed by phosphoenolpyruvate phosphomutase: pphA_1 (ACR54_02067).
Phosphonoacetaldehyde => Acetaldehyde. Phosphonoacetaldehyde + H2O <=> Acetaldehyde + Orthophosphate (R00747, EC 3.11.1.1). Catalysed by phosphonoacetaldehyde hydrolase: phnX (ACR54_03229).
Methylphosphonate => alpha-D-Ribose 1-methylphosphonate 5-triphosphate. ATP + Methylphosphonate <=> alpha-D-Ribose 1-methylphosphonate 5-triphosphate + Adenine (R10185, EC 2.7.8.37). Catalysed by alpha-D-ribose 1-methylphosphonate 5-triphosphate synthase subunit PhnL: phnL (ACR54_01532); alpha-D-ribose 1-methylphosphonate 5-triphosphate synthase subunit PhnI: phnI (ACR54_01529); alpha-D-ribose 1-methylphosphonate 5-triphosphate synthase subunit PhnH: phnH (ACR54_01528); alpha-D-ribose 1-methylphosphonate 5-triphosphate synthase subunit PhnG: phnG (ACR54_01527).
alpha-D-Ribose 1-methylphosphonate 5-triphosphate => alpha-D-Ribose 1-methylphosphonate 5-phosphate. alpha-D-Ribose 1-methylphosphonate 5-triphosphate + H2O <=> alpha-D-Ribose 1-methylphosphonate 5-phosphate + Diphosphate (R10186, EC 3.6.1.63). Catalysed by alpha-D-ribose 1-methylphosphonate 5-triphosphate diphosphatase: phnM_1 (ACR54_01525), phnM_2 (ACR54_01533).
alpha-D-Ribose 1-methylphosphonate 5-phosphate => Methane + alpha-D-Ribose 1,2-cyclic phosphate 5-phosphate. alpha-D-Ribose 1-methylphosphonate 5-phosphate + S-Adenosyl-L-methionine + Reduced acceptor <=> alpha-D-Ribose 1,2-cyclic phosphate 5-phosphate + Methane + L-Methionine + 5'-Deoxyadenosine + Acceptor (R10204, EC 4.7.1.1). Catalysed by alpha-D-ribose 1-methylphosphonate 5-phosphate C-P lyase: phnJ (ACR54_01530).
N-Monomethyl-2-aminoethylphosphonate => Phosphonoacetaldehyde. N-Monomethyl-2-aminoethylphosphonate + Oxygen + H2O <=> Phosphonoacetaldehyde + Methylamine + Hydrogen peroxide (R13384, EC 1.5.3.27). Catalysed by 2-(methylaminoethyl)phosphonate oxidase: ACR54_03227.
2-Aminoethylphosphonate => Phosphonoacetaldehyde. 2-Aminoethylphosphonate + Oxygen + H2O <=> Phosphonoacetaldehyde + Ammonia + Hydrogen peroxide (R13389, EC 1.5.3.27). Catalysed by 2-(methylaminoethyl)phosphonate oxidase: ACR54_03227.

[Compounds on the reference map, across all species]
Pyruvate; Acetate; Glycine; Formate; Phosphoenolpyruvate; Acetaldehyde; D-Ribose 5-phosphate; D-Ribose 1,5-bisphosphate; Methane; 3-Phosphonopyruvate; Phosphonoacetaldehyde; 2-Aminoethylphosphonate; L-Phosphinothricin; 2-Amino-3-phosphonopropanoate; CMP-2-aminoethylphosphonate; CMP-N-trimethyl-2-aminoethylphosphonate; Diacylglyceryl-2-aminoethylphosphonate; Diacylglyceryl-N-trimethyl-2-aminoethylphosphonate; Lipophosphonoglycan; (2-Amino-1-hydroxyethyl)phosphonate; N-Monomethyl-2-aminoethylphosphonate; N-Dimethyl-2-aminoethylphosphonate; Ceramide 2-aminoethylphosphonate; Phosphonoacetate; Ciliatocholate; 1-Carboxyvinyl carboxyphosphonate; 3-(Hydrohydroxyphosphoryl)pyruvate; 2-Hydroxyethylphosphonate; Hydroxymethylphosphonate; Phosphonoformate; Bialaphos; N-Trimethyl-2-aminoethylphosphonate; Rhizocticin B; 2-Oxo-4-phosphonobutanoate; FR 900098; Formylphosphonate; Rhizocticin A; Phosphonoformyl-CMP; 2-Phosphinomethylmalate; Deamino-alpha-keto-demethylphosphinothricin; N-Acetyldemethylphosphinothricin; N-Acetyldemethylphosphinothricin tripeptide; N-Acetylbialaphos; N-Acetylphosphinothricin; Rhizocticin C; Rhizocticin D; Demethylphosphinothricin; Methylphosphonate; alpha-D-Ribose 1-methylphosphonate 5-triphosphate; alpha-D-Ribose 1-methylphosphonate 5-phosphate; alpha-D-Ribose 1,2-cyclic phosphate 5-phosphate; D-Ribose 2,5-bisphosphate; 3-Phosphinomethylmalate; 2-Acetamidoethylphosphonate; N-Ethylacetamide; (R)-2-(Phosphonomethyl)malate

[Related pathways]
Glycolysis / Gluconeogenesis; Pentose phosphate pathway; Glycine, serine and threonine metabolism
